A KEGG organism pathway
Organism: Azospira inquinata (Prokaryotes > Bacteria > Betaproteobacteria > Azospira)
The steps and any description are KEGG's general ones. This genome's genes are matched to them by orthology.
Only part of this genome's gene assignments is listed here.

[Reaction sequence 1]
1. Acetyl-CoA + Oxaloacetate <=> Citrate. Citrate + CoA <=> Acetyl-CoA + H2O + Oxaloacetate (R00351, EC 2.3.3.1). Catalysed by citrate synthase: gltA (Azoinq_13550).
2. Citrate <=> Isocitrate. Citrate <=> cis-Aconitate + H2O (R01325, EC 4.2.1.3). Catalysed by aconitate hydratase 2 / 2-methylisocitrate dehydratase: acnB (Azoinq_13495). Then: Isocitrate <=> cis-Aconitate + H2O (R01900, EC 4.2.1.3). Catalysed by aconitate hydratase 2 / 2-methylisocitrate dehydratase: acnB. Alternatively: Citrate <=> Isocitrate (R01324, EC 4.2.1.3). Catalysed by aconitate hydratase 2 / 2-methylisocitrate dehydratase: acnB.
3. Isocitrate => 2-Oxoglutarate. Isocitrate + NADP+ <=> Oxalosuccinate + NADPH + H+ (R01899, EC 1.1.1.42). Catalysed by isocitrate dehydrogenase: icd (Azoinq_11405), Azoinq_11410. Then: Oxalosuccinate <=> 2-Oxoglutarate + CO2 (R00268, EC 1.1.1.42). Catalysed by isocitrate dehydrogenase: icd, Azoinq_11410. Alternatively: Isocitrate + NADP+ <=> 2-Oxoglutarate + CO2 + NADPH + H+ (R00267, EC 1.1.1.42). Catalysed by isocitrate dehydrogenase: icd, Azoinq_11410.
4. 2-Oxoglutarate + Enzyme N6-(lipoyl)lysine => [Dihydrolipoyllysine-residue succinyltransferase] S-succinyldihydrolipoyllysine. 2-Oxoglutarate + Thiamin diphosphate <=> 3-Carboxy-1-hydroxypropyl-ThPP + CO2 (R00621, EC 1.2.4.2). Catalysed by 2-oxoglutarate dehydrogenase E1 component: Azoinq_13555. Then: 3-Carboxy-1-hydroxypropyl-ThPP + Enzyme N6-(lipoyl)lysine <=> [Dihydrolipoyllysine-residue succinyltransferase] S-succinyldihydrolipoyllysine + Thiamin diphosphate (R03316, EC 1.2.4.2). Catalysed by 2-oxoglutarate dehydrogenase E1 component: Azoinq_13555. Alternatively: 2-Oxoglutarate + Enzyme N6-(lipoyl)lysine <=> [Dihydrolipoyllysine-residue succinyltransferase] S-succinyldihydrolipoyllysine + CO2 (R01700, EC 1.2.4.2). Catalysed by 2-oxoglutarate dehydrogenase E1 component: Azoinq_13555.
5. [Dihydrolipoyllysine-residue succinyltransferase] S-succinyldihydrolipoyllysine <=> Succinyl-CoA + Enzyme N6-(dihydrolipoyl)lysine. Succinyl-CoA + Enzyme N6-(dihydrolipoyl)lysine <=> CoA + [Dihydrolipoyllysine-residue succinyltransferase] S-succinyldihydrolipoyllysine (R02570, EC 2.3.1.61). Catalysed by 2-oxoglutarate dehydrogenase E2 component (dihydrolipoamide succinyltransferase): odhB (Azoinq_13560).
6. Enzyme N6-(dihydrolipoyl)lysine <=> Enzyme N6-(lipoyl)lysine. Enzyme N6-(dihydrolipoyl)lysine + NAD+ <=> Enzyme N6-(lipoyl)lysine + NADH + H+ (R07618, EC 1.8.1.4). Catalysed by dihydrolipoyl dehydrogenase: lpdA (Azoinq_03660), lpdA (Azoinq_13565).
7. Succinyl-CoA <=> Succinate. ATP + Succinate + CoA <=> ADP + Orthophosphate + Succinyl-CoA (R00405, EC 6.2.1.5). Catalysed by succinyl-CoA synthetase alpha subunit: sucD (Azoinq_10260); succinyl-CoA synthetase beta subunit: sucC (Azoinq_10255). Alternatively: Succinyl-CoA + Acetate <=> Acetyl-CoA + Succinate (R10343, EC 2.8.3.18). Catalysed by succinyl-CoA:acetate CoA-transferase: Azoinq_06820.
8. Succinate <=> Fumarate. Quinone + Succinate <=> Hydroquinone + Fumarate (R02164, EC 1.3.5.1). Catalysed by succinate dehydrogenase flavoprotein subunit: Azoinq_13535; succinate dehydrogenase iron-sulfur subunit: Azoinq_13540; succinate dehydrogenase cytochrome b subunit: sdhC (Azoinq_13525); succinate dehydrogenase membrane anchor subunit: sdhD (Azoinq_13530).
9. Fumarate <=> (S)-Malate. (S)-Malate <=> Fumarate + H2O (R01082, EC 4.2.1.2). Catalysed by fumarate hydratase, class I: Azoinq_12400; fumarate hydratase, class II: fumC (Azoinq_11675).
10. (S)-Malate <=> Oxaloacetate. (S)-Malate + NAD+ <=> Oxaloacetate + NADH + H+ (R00342, EC 1.1.1.37). Catalysed by malate dehydrogenase: Azoinq_13515.

[Reaction sequence 2]
1. Pyruvate + Thiamin diphosphate => 2-(alpha-Hydroxyethyl)thiamine diphosphate. Pyruvate + Thiamin diphosphate <=> 2-(alpha-Hydroxyethyl)thiamine diphosphate + CO2 (R00014, EC 1.2.4.1). Catalysed by pyruvate dehydrogenase E1 component: aceE (Azoinq_03650).
2. 2-(alpha-Hydroxyethyl)thiamine diphosphate + Enzyme N6-(lipoyl)lysine <=> [Dihydrolipoyllysine-residue acetyltransferase] S-acetyldihydrolipoyllysine + Thiamin diphosphate (R03270, EC 1.2.4.1). Catalysed by pyruvate dehydrogenase E1 component: aceE.
3. [Dihydrolipoyllysine-residue acetyltransferase] S-acetyldihydrolipoyllysine <=> Acetyl-CoA + Enzyme N6-(dihydrolipoyl)lysine. Acetyl-CoA + Enzyme N6-(dihydrolipoyl)lysine <=> CoA + [Dihydrolipoyllysine-residue acetyltransferase] S-acetyldihydrolipoyllysine (R02569, EC 2.3.1.12). Catalysed by pyruvate dehydrogenase E2 component (dihydrolipoyllysine-residue acetyltransferase): aceF (Azoinq_03655).
Alternative to steps 1-3: Pyruvate => Acetyl-CoA. Pyruvate + CoA + NAD+ <=> Acetyl-CoA + CO2 + NADH + H+ (R00209, EC 1.2.1.104). Catalysed by pyruvate dehydrogenase E1 component: aceE; dihydrolipoyl dehydrogenase: lpdA; pyruvate dehydrogenase E2 component (dihydrolipoyllysine-residue acetyltransferase): aceF.
4. Enzyme N6-(dihydrolipoyl)lysine <=> Enzyme N6-(lipoyl)lysine. Reaction R07618 (lpdA), as in step 6 of reaction sequence 1.

[Further reactions]
Oxaloacetate => Phosphoenolpyruvate. GTP + Oxaloacetate <=> GDP + Phosphoenolpyruvate + CO2 (R00431, EC 4.1.1.32). Catalysed by phosphoenolpyruvate carboxykinase (GTP): Azoinq_10515.
Oxaloacetate => Phosphoenolpyruvate. ITP + Oxaloacetate <=> IDP + Phosphoenolpyruvate + CO2 (R00726, EC 4.1.1.32). Catalysed by phosphoenolpyruvate carboxykinase (GTP): Azoinq_10515.

Name of this pathway: Citrate cycle (TCA cycle) - Azospira inquinata
KEGG pathway aiq00020
Class: Metabolism > Carbohydrate metabolism

[Modules complete in this genome]
Citrate cycle, first carbon oxidation, oxaloacetate => 2-oxoglutarate (M00010)
Citrate cycle, second carbon oxidation, 2-oxoglutarate => oxaloacetate (M00011)
Gluconeogenesis, oxaloacetate => fructose-6P (M00003)
Citrate cycle (TCA cycle, Krebs cycle) (M00009)
Pyruvate oxidation, pyruvate => acetyl-CoA (M00307)
